A KEGG organism pathway
Organism: Streptomyces subrutilus (Prokaryotes > Bacteria > Actinomycetota > Streptomyces)
Projected from a reference pathway through KEGG orthologs, so not all of it need apply to this organism.

## Reaction sequence 1
1) L-Aspartate => 4-Phospho-L-aspartate. ATP + L-Aspartate <=> ADP + 4-Phospho-L-aspartate (R00480, EC 2.7.2.4). Catalysed by aspartate kinase: CP968_15640.
2) 4-Phospho-L-aspartate => L-Aspartate 4-semialdehyde. L-Aspartate 4-semialdehyde + Orthophosphate + NADP+ <=> 4-Phospho-L-aspartate + NADPH + H+ (R02291, EC 1.2.1.11). Catalysed by aspartate-semialdehyde dehydrogenase: CP968_15635, CP968_21865.
3) L-Aspartate 4-semialdehyde <=> L-Homoserine. L-Homoserine + NAD+ <=> L-Aspartate 4-semialdehyde + NADH + H+ (R01773, EC 1.1.1.3). Catalysed by homoserine dehydrogenase: CP968_11030. Alternatively: L-Homoserine + NADP+ <=> L-Aspartate 4-semialdehyde + NADPH + H+ (R01775, EC 1.1.1.3). Catalysed by homoserine dehydrogenase: CP968_11030.
4) L-Homoserine => O-Phospho-L-homoserine. ATP + L-Homoserine <=> ADP + O-Phospho-L-homoserine (R01771, EC 2.7.1.39). Catalysed by homoserine kinase: CP968_11020.
5) O-Phospho-L-homoserine => L-Threonine. O-Phospho-L-homoserine + H2O <=> L-Threonine + Orthophosphate (R01466, EC 4.2.3.1). Catalysed by threonine synthase: CP968_11025, CP968_12340, CP968_18700.

## Reaction sequence 2
1) L-Aspartate => 4-Phospho-L-aspartate. Reaction R00480 (CP968_15640), as in step 1 of reaction sequence 1.
2) 4-Phospho-L-aspartate => L-Aspartate 4-semialdehyde. Reaction R02291 (CP968_15635, CP968_21865), as in step 2 of reaction sequence 1.
3) L-Aspartate 4-semialdehyde => L-2,4-Diaminobutanoate. L-Glutamate + L-Aspartate 4-semialdehyde <=> 2-Oxoglutarate + L-2,4-Diaminobutanoate (R06977, EC 2.6.1.76). Catalysed by diaminobutyrate-2-oxoglutarate transaminase: CP968_09030, ectB (CP968_31750).
4) L-2,4-Diaminobutanoate => N(gamma)-Acetyldiaminobutyrate. L-2,4-Diaminobutanoate + Acetyl-CoA <=> N(gamma)-Acetyldiaminobutyrate + CoA (R06978, EC 2.3.1.178). Catalysed by L-2,4-diaminobutyric acid acetyltransferase: ectA (CP968_31745).
5) N(gamma)-Acetyldiaminobutyrate => Ectoine. N(gamma)-Acetyldiaminobutyrate <=> H2O + Ectoine (R06979, EC 4.2.1.108). Catalysed by L-ectoine synthase: CP968_00520, CP968_31755.

## Reaction sequence 3
1) 3-Phospho-D-glycerate <=> 3-Phosphonooxypyruvate. 3-Phospho-D-glycerate + NAD+ <=> 3-Phosphonooxypyruvate + NADH + H+ (R01513, EC 1.1.1.95). Catalysed by D-3-phosphoglycerate dehydrogenase / 2-oxoglutarate reductase: CP968_10170.
2) 3-Phosphonooxypyruvate <=> O-Phospho-L-serine. O-Phospho-L-serine + 2-Oxoglutarate <=> 3-Phosphonooxypyruvate + L-Glutamate (R04173, EC 2.6.1.52). Catalysed by phosphoserine aminotransferase: serC (CP968_18935).
3) O-Phospho-L-serine => L-Serine. O-Phospho-L-serine + H2O <=> L-Serine + Orthophosphate (R00582, EC 3.1.3.3). Catalysed by phosphoserine phosphatase: CP968_17165, serB (CP968_25550).

## Reaction sequence 4
1) Glycine + Lipoylprotein <=> [Protein]-S8-aminomethyldihydrolipoyllysine + CO2 (R03425, EC 1.4.4.2). Catalysed by glycine cleavage system P protein (glycine dehydrogenase): gcvP (CP968_27765).
2) [Protein]-S8-aminomethyldihydrolipoyllysine + Tetrahydrofolate <=> Dihydrolipoylprotein + 5,10-Methylenetetrahydrofolate + Ammonia (R04125, EC 2.1.2.10). Catalysed by glycine cleavage system T protein (aminomethyltransferase): gcvT (CP968_10420).
3) Dihydrolipoylprotein => Lipoylprotein. Dihydrolipoylprotein + NAD+ <=> Lipoylprotein + NADH + H+ (R03815, EC 1.8.1.4). Catalysed by dihydrolipoyl dehydrogenase: lpdA (CP968_23780).
4) From the substrate of step 2: Glycine + Tetrahydrofolate => Ammonia + 5,10-Methylenetetrahydrofolate. Glycine + Tetrahydrofolate + NAD+ <=> 5,10-Methylenetetrahydrofolate + Ammonia + CO2 + NADH + H+ (R01221, EC 1.4.1.27). Catalysed by glycine cleavage system P protein (glycine dehydrogenase): gcvP; dihydrolipoyl dehydrogenase: lpdA; glycine cleavage system T protein (aminomethyltransferase): gcvT; glycine cleavage system H protein: gcvH (CP968_10425).

## Reaction sequence 5
1) L-Serine + L-Homocysteine => L-Cystathionine. L-Serine + L-Homocysteine <=> L-Cystathionine + H2O (R01290, EC 4.2.1.22). Catalysed by cystathionine beta-synthase: CP968_20130.
2) L-Cystathionine <=> L-Cysteine. L-Cystathionine + H2O <=> L-Cysteine + Ammonia + 2-Oxobutanoate (R01001, EC 4.4.1.1). Catalysed by cystathionine gamma-lyase: CP968_17185.

## Further reactions
Glycine <=> L-Serine. 5,10-Methylenetetrahydrofolate + Glycine + H2O <=> Tetrahydrofolate + L-Serine (R00945, EC 2.1.2.1). Catalysed by glycine hydroxymethyltransferase: CP968_10430, CP968_10980, CP968_13330, CP968_32275.
L-Serine => Pyruvate. L-Serine <=> Pyruvate + Ammonia (R00220, EC 4.3.1.17, 4.3.1.19). Catalysed by L-serine dehydratase: CP968_10435; threonine dehydratase: CP968_05920, CP968_12880.
Betaine aldehyde => Betaine. Betaine aldehyde + NAD+ + H2O <=> Betaine + NADH + 2 H+ (R02565, EC 1.2.1.8). Catalysed by betaine-aldehyde dehydrogenase: CP968_09550, CP968_09580, CP968_33295.
Betaine aldehyde => Betaine. Betaine aldehyde + NADP+ + H2O <=> Betaine + NADPH + 2 H+ (R02566, EC 1.2.1.8). Catalysed by betaine-aldehyde dehydrogenase: CP968_09550, CP968_09580, CP968_33295.
L-2,4-Diaminobutanoate => 1,3-Diaminopropane. L-2,4-Diaminobutanoate <=> 1,3-Diaminopropane + CO2 (R07650, EC 4.1.1.86). Catalysed by L-2,4-diaminobutyrate decarboxylase: CP968_02830, CP968_24730.
Ectoine => 5-Hydroxyectoine. Ectoine + 2-Oxoglutarate + Oxygen <=> 5-Hydroxyectoine + Succinate + CO2 (R08050, EC 1.14.11.55). Catalysed by ectoine hydroxylase: thpD (CP968_31760).
L-Threonine <=> Glycine. L-Threonine <=> Glycine + Acetaldehyde (R00751, EC 4.1.2.48). Catalysed by threonine aldolase: CP968_29280, CP968_32265.
Glycine <=> L-2-Amino-3-oxobutanoic acid. Acetyl-CoA + Glycine <=> CoA + L-2-Amino-3-oxobutanoic acid (R00371, EC 2.3.1.29). Catalysed by glycine C-acetyltransferase: CP968_29715.
Aminoacetone => Methylglyoxal. Aminoacetone + H2O + Oxygen <=> Methylglyoxal + Ammonia + Hydrogen peroxide (R02529, EC 1.4.3.4). Catalysed by monoamine oxidase: CP968_16005.
Glycine <=> Glyoxylate. Glycine + 2-Oxoglutarate <=> Glyoxylate + L-Glutamate (R00372, EC 2.6.1.44). Catalysed by alanine-glyoxylate transaminase / serine-glyoxylate transaminase / serine-pyruvate transaminase: CP968_03205.
Glycine <=> L-Allothreonine. L-Allothreonine <=> Glycine + Acetaldehyde (R06171, EC 4.1.2.48). Catalysed by threonine aldolase: CP968_29280, CP968_32265.
L-Threonine => 2-Oxobutanoate. L-Threonine <=> 2-Oxobutanoate + Ammonia (R00996, EC 4.3.1.19). Catalysed by threonine dehydratase: CP968_05920, CP968_12880.
L-Threonine => L-2-Amino-3-oxobutanoic acid. L-Threonine + NAD+ <=> L-2-Amino-3-oxobutanoic acid + NADH + H+ (R01465, EC 1.1.1.103). Catalysed by threonine 3-dehydrogenase: CP968_29710.
L-Serine <=> Hydroxypyruvate. L-Serine + Pyruvate <=> Hydroxypyruvate + L-Alanine (R00585, EC 2.6.1.51). Catalysed by alanine-glyoxylate transaminase / serine-glyoxylate transaminase / serine-pyruvate transaminase: CP968_03205.
L-Serine <=> Glycine. L-Serine + Glyoxylate <=> Hydroxypyruvate + Glycine (R00588, EC 2.6.1.45). Catalysed by alanine-glyoxylate transaminase / serine-glyoxylate transaminase / serine-pyruvate transaminase: CP968_03205.
L-Serine => L-Cysteine. L-Serine + Hydrogen sulfide <=> L-Cysteine + H2O (R00891, EC 4.2.1.22). Catalysed by cystathionine beta-synthase: CP968_20130.
L-Serine => Phosphatidylserine. CDP-diacylglycerol + L-Serine <=> CMP + Phosphatidylserine (R01800, EC 2.7.8.8). Catalysed by CDP-diacylglycerol---serine O-phosphatidyltransferase: pssA (CP968_07005).
L-Serine => L-Tryptophan. L-Serine + Indoleglycerol phosphate <=> L-Tryptophan + D-Glyceraldehyde 3-phosphate + H2O (R02722, EC 4.2.1.20). Catalysed by tryptophan synthase alpha chain: trpA (CP968_00525), CP968_24510; tryptophan synthase beta chain: trpB (CP968_24505).
D-Glycerate => 2-Phospho-D-glycerate. D-Glycerate + ATP <=> 2-Phospho-D-glycerate + ADP (R08572, EC 2.7.1.165). Catalysed by glycerate 2-kinase: CP968_07035.
2-Phospho-D-glycerate <=> 3-Phospho-D-glycerate (R01518, EC 5.4.2.11). Catalysed by 2,3-bisphosphoglycerate-dependent phosphoglycerate mutase: CP968_18460; 2,3-bisphosphoglycerate-dependent phosphoglycerate mutase: CP968_05095.

Name of this pathway: Glycine, serine and threonine metabolism - Streptomyces subrutilus
KEGG pathway ssub00260
Class: Metabolism > Amino acid metabolism

## Modules complete in this genome
Serine biosynthesis, glycerate-3P => serine (M00020)
Ectoine biosynthesis, aspartate => ectoine (M00033)
Cysteine biosynthesis, homocysteine + serine => cysteine (M00338)
Threonine biosynthesis, aspartate => homoserine => threonine (M00018)
Glycine cleavage system (M00621)
